Glycerolipid metabolism - Hafnia paralvei
KEGG pathway hpar00561
Organism: Hafnia paralvei (Prokaryotes > Bacteria > Enterobacteria > Hafnia)
Derived from the reference map by orthology, which does not show that the pathway is active here.
Only part of this genome's gene assignments is listed here.
Class: Metabolism > Lipid metabolism

## Reactions
- sn-Glycerol 3-phosphate => 1-Acyl-sn-glycerol 3-phosphate. sn-Glycerol 3-phosphate + Acyl-CoA <=> 1-Acyl-sn-glycerol 3-phosphate + CoA (R00851, EC 2.3.1.15). Catalysed by glycerol-3-phosphate O-acyltransferase: AL518_03020.
- 1-Acyl-sn-glycerol 3-phosphate => Phosphatidate. Phosphatidate + CoA <=> 1-Acyl-sn-glycerol 3-phosphate + Acyl-CoA (R02241, EC 2.3.1.51). Catalysed by 1-acyl-sn-glycerol-3-phosphate acyltransferase: AL518_03115.
- Glycerol => sn-Glycerol 3-phosphate. ATP + Glycerol <=> ADP + sn-Glycerol 3-phosphate (R00847, EC 2.7.1.30). Catalysed by glycerol kinase: glpK (AL518_04175).
- Acyl phosphate + sn-Glycerol 3-phosphate => 1-Acyl-sn-glycerol 3-phosphate. Acyl phosphate + sn-Glycerol 3-phosphate <=> 1-Acyl-sn-glycerol 3-phosphate + Orthophosphate (R12241, EC 2.3.1.275). Catalysed by acyl phosphate:glycerol-3-phosphate acyltransferase: AL518_01690.
- 1,2-Diacyl-sn-glycerol => Phosphatidate. ATP + 1,2-Diacyl-sn-glycerol <=> ADP + Phosphatidate (R02240, EC 2.7.1.107). Catalysed by diacylglycerol kinase (ATP): AL518_03015.
- Glycerol <=> Glycerone. Glycerol + NAD+ <=> Glycerone + NADH + H+ (R01034, EC 1.1.1.6). Catalysed by glycerol dehydrogenase: gldA (AL518_02490), AL518_13070.
- Glycerone => Glycerone phosphate. Phosphoenolpyruvate + Glycerone <=> Pyruvate + Glycerone phosphate (R01012, EC 2.7.1.121). Catalysed by phosphoenolpyruvate---glycerone phosphotransferase subunit DhaK: AL518_02495; phosphoenolpyruvate---glycerone phosphotransferase subunit DhaL: dhaL (AL518_02500); phosphoenolpyruvate---glycerone phosphotransferase subunit DhaM: AL518_02505.
- D-Glycerate => 2-Phospho-D-glycerate. D-Glycerate + ATP <=> 2-Phospho-D-glycerate + ADP (R08572, EC 2.7.1.165). Catalysed by glycerate 2-kinase: AL518_05115.
- Glycerol <=> D-Glyceraldehyde. Glycerol + NADP+ <=> D-Glyceraldehyde + NADPH + H+ (R01041, EC 1.1.1.2). Catalysed by alcohol dehydrogenase (NADP+): AL518_09335, AL518_09355, AL518_09530.
- Acyl-[acyl-carrier protein] => Acyl phosphate. Acyl-[acyl-carrier protein] + Orthophosphate <=> Acyl phosphate + Acyl-carrier protein (R12240, EC 2.3.1.274). Catalysed by phosphate acyltransferase: AL518_13125.
